Glutathione metabolism - Mycoplasma mycoides subsp. mycoides izsam_mm5713
KEGG pathway mmyi00480
Organism: Mycoplasma mycoides subsp. mycoides izsam_mm5713 (Prokaryotes > Bacteria > Mycoplasmatota > Mycoplasma)
Genes are placed on KEGG's reference pathway by orthology. The organism may not use every step.
Class: Metabolism > Metabolism of other amino acids

Reactions
- Cys-Gly => Glycine + L-Cysteine. Cys-Gly + H2O <=> L-Cysteine + Glycine (R00899, EC 3.4.11.1). Catalysed by leucyl aminopeptidase: pepA_1 (mycmycITA_00183), pepA_2 (mycmycITA_00260).
- R-S-Cysteinylglycine => S-Substituted L-cysteine + Glycine. R-S-Cysteinylglycine + H2O <=> S-Substituted L-cysteine + Glycine (R04951, EC 3.4.11.1). Catalysed by leucyl aminopeptidase: pepA_1, pepA_2.
